Organism: Rattus norvegicus (translated from human by orthology)

Regulation collected from pathway and interaction resources:
Foxp3 regulates transcription of [this gene product] [HTRIdb; PMID 20554955]
Binding partners, no direction known: Camlg [BioGRID, Lit-BM-17; PMID 20553626]

Target: Rnf122
Identifier: A0A8I6AJB0